Stilbenoid, diarylheptanoid and gingerol biosynthesis - Ipomoea nil (Japanese morning glory)
KEGG pathway ini00945
Organism: Ipomoea nil (Japanese morning glory) (Eukaryotes > Plants > Eudicots > Morning-glory family)
Projected from a reference pathway through KEGG orthologs, so not all of it need apply to this organism.
Class: Metabolism > Biosynthesis of other secondary metabolites

Stilbenoids are a group of phenolic compounds, biosynthetically interrelated through their common origin from a C6-C2-C6 intermediate, such as resveratol found in grapes. Stilbenoids can also exist as glycosides (e.g., piceid). Combretastatins are potentially useful stilbenoid natural products with known antitumor activity. Diarylheptanoid is a compound group having phenyl rings at 1,7 positions of n-heptane (C6-C7-C6), such as curcumin found in the ginger family. [6]-Gingerol is a major active component of ginger and has diverse pharmacologic effects.

Reactions:
- Cinnamoyl-CoA => p-Coumaroyl-CoA. Cinnamoyl-CoA + [Reduced NADPH---hemoprotein reductase] + Oxygen <=> p-Coumaroyl-CoA + [Oxidized NADPH---hemoprotein reductase] + H2O (R08815, EC 1.14.14.91). Catalysed by trans-cinnamate 4-monooxygenase: 109146796, 109156362, 109162834.
- p-Coumaroyl-CoA => 4-Coumaroylshikimate. p-Coumaroyl-CoA + Shikimate <=> CoA + 4-Coumaroylshikimate (R02416, EC 2.3.1.133). Catalysed by shikimate O-hydroxycinnamoyltransferase: 109158393, 109192264, 109178924, 109178957, 109166319, 109178351, 109178366, 109175104, 109175106, 109175108, 109175109, 109157296, 109156083, 109182989, 109182990, 109182991, 109182992, 109152224, 109152226, 109162686, 109176727, 109176730, 109176761, 109187420, 109152318, 109152320, 109155017, 109155056, 109166957, 109166961, 109150715, 109179667, 109155300, 109167144, 109173156, 109181086, 109155697, 109156081, 109156082, 109190503.
- 4-Coumaroylshikimate => 5-O-Caffeoylshikimic acid. 4-Coumaroylshikimate + [Reduced NADPH---hemoprotein reductase] + Oxygen <=> 5-O-Caffeoylshikimic acid + [Oxidized NADPH---hemoprotein reductase] + H2O (R06582, EC 1.14.14.96). Catalysed by 5-O-(4-coumaroyl)-D-quinate 3'-monooxygenase: 109159148.
- 5-O-Caffeoylshikimic acid => Caffeoyl-CoA. 5-O-Caffeoylshikimic acid + CoA <=> Caffeoyl-CoA + Shikimate (R07433, EC 2.3.1.133). Catalysed by shikimate O-hydroxycinnamoyltransferase: 109158393, 109192264, 109178924, 109178957, 109166319, 109178351, 109178366, 109175104, 109175106, 109175108, 109175109, 109157296, 109156083, 109182989, 109182990, 109182991, 109182992, 109152224, 109152226, 109162686, 109176727, 109176730, 109176761, 109187420, 109152318, 109152320, 109155017, 109155056, 109166957, 109166961, 109150715, 109179667, 109155300, 109167144, 109173156, 109181086, 109155697, 109156081, 109156082, 109190503.
- Caffeoyl-CoA => Feruloyl-CoA. S-Adenosyl-L-methionine + Caffeoyl-CoA <=> S-Adenosyl-L-homocysteine + Feruloyl-CoA (R01942, EC 2.1.1.104). Catalysed by caffeoyl-CoA O-methyltransferase: 109172722, In04 (109193122), 109193141, 109162046, 109177856, 109189033, 109177504.
- p-Coumaroyl-CoA => p-Coumaroyl quinic acid. p-Coumaroyl-CoA + Quinate <=> CoA + p-Coumaroyl quinic acid (R07432, EC 2.3.1.133). Catalysed by shikimate O-hydroxycinnamoyltransferase: 109158393, 109192264, 109178924, 109178957, 109166319, 109178351, 109178366, 109175104, 109175106, 109175108, 109175109, 109157296, 109156083, 109182989, 109182990, 109182991, 109182992, 109152224, 109152226, 109162686, 109176727, 109176730, 109176761, 109187420, 109152318, 109152320, 109155017, 109155056, 109166957, 109166961, 109150715, 109179667, 109155300, 109167144, 109173156, 109181086, 109155697, 109156081, 109156082, 109190503.
- p-Coumaroyl quinic acid => Chlorogenate. p-Coumaroyl quinic acid + [Reduced NADPH---hemoprotein reductase] + Oxygen <=> Chlorogenate + [Oxidized NADPH---hemoprotein reductase] + H2O (R04342, EC 1.14.14.96). Catalysed by 5-O-(4-coumaroyl)-D-quinate 3'-monooxygenase: 109159148.
- Chlorogenate => Caffeoyl-CoA. Caffeoyl-CoA + Quinate <=> CoA + Chlorogenate (R01945, EC 2.3.1.133). Catalysed by shikimate O-hydroxycinnamoyltransferase: 109158393, 109192264, 109178924, 109178957, 109166319, 109178351, 109178366, 109175104, 109175106, 109175108, 109175109, 109157296, 109156083, 109182989, 109182990, 109182991, 109182992, 109152224, 109152226, 109162686, 109176727, 109176730, 109176761, 109187420, 109152318, 109152320, 109155017, 109155056, 109166957, 109166961, 109150715, 109179667, 109155300, 109167144, 109173156, 109181086, 109155697, 109156081, 109156082, 109190503.
